Transferases: transferring alkyl or aryl groups, other than methyl groups (EC 2.5) in the metabolic network rhea_ECOLI of Escherichia coli (strain K12)

- hydroxymethylbilane synthase: hydroxymethylbilane + 4 NH4(+) <=> 4 porphobilinogen + H2O [generic compartment 1]. Genes: hemC. EC 2.5.1.61
- 3-phosphoshikimate 1-carboxyvinyltransferase: 3-phosphoshikimate + phosphoenolpyruvate <=> 5-O-(1-carboxyvinyl)-3-phosphoshikimate + phosphate [generic compartment 1]. Genes: aroA. EC 2.5.1.19
- thermospermine synthase: S-methyl-5'-thioadenosine + H(+) + thermospermine <=> S-adenosyl 3-(methylsulfanyl)propylamine + spermidine [generic compartment 1]. Genes: speE. EC 2.5.1.79
- thiamine phosphate synthase: 4-amino-2-methyl-5-(diphosphooxymethyl)pyrimidine + 2 H(+) + 2-(2-carboxy-4-methylthiazol-5-yl)ethyl phosphate <=> diphosphate + CO2 + thiamine phosphate [generic compartment 1]. Genes: thiE. EC 2.5.1.3
- dihydropteroate synthase: diphosphate + 7,8-dihydropteroate <=> 4-aminobenzoate + (7,8-dihydropterin-6-yl)methyl diphosphate [generic compartment 1]. Genes: folP. EC 2.5.1.15
- corrinoid adenosyltransferase: oxidized [electron-transfer flavoprotein] + 2 adenosylcob(III)yrinate a,c-diamide + 2 triphosphate <=> reduced [electron-transfer flavoprotein] + 2 ATP + 2 Cob(II)yrinate diamide [generic compartment 1]. Genes: btuR. EC 2.5.1.17
- tRNA-uridine aminocarboxypropyltransferase: uridine(47) in tRNA(Phe) + S-adenosyl-L-methionine <=> 3-[(3S)-3-amino-3-carboxypropyl]uridine(47) in tRNA(Phe) + S-methyl-5'-thioadenosine [generic compartment 1]. Genes: tapT. EC 2.5.1.25
- glutathione transferase: RX + glutathione <=> an S-substituted glutathione + a halide anion [generic compartment 1]. Genes: gstA or gstB or yfcF. EC 2.5.1.18
- 6,7-dimethyl-8-ribityllumazine synthase: 6,7-dimethyl-8-(1-D-ribityl)lumazine + H(+) + phosphate + 2 H2O <=> 5-amino-6-(D-ribitylamino)uracil + (2S)-2-hydroxy-3-oxobutyl phosphate [generic compartment 1]. Genes: ribE. EC 2.5.1.78
- 1,4-dihydroxy-2-naphthoate polyprenyltransferase: a 2-demethylmenaquinol + diphosphate + CO2 <=> an all-trans-polyprenyl diphosphate + 1,4-dihydroxy-2-naphthoate [generic compartment 1]. Genes: menA. EC 2.5.1.74
- tRNA dimethylallyltransferase: adenosine(37) in tRNA + dimethylallyl diphosphate <=> N(6)-dimethylallyladenosine(37) in tRNA + diphosphate [generic compartment 1]. Genes: miaA. EC 2.5.1.75
- corrinoid adenosyltransferase: oxidized [electron-transfer flavoprotein] + 2 adenosylcob(III)alamin + 2 triphosphate <=> reduced [electron-transfer flavoprotein] + 2 Vitamin B12r + 2 ATP [generic compartment 1]. Genes: btuR. EC 2.5.1.17
- flavin prenyltransferase: dimethylallyl phosphate + FMNH2 <=> prenylated FMNH2 + phosphate [generic compartment 1]. Genes: ubiX. EC 2.5.1.129
- phosphatidylglycerol--prolipoprotein diacylglyceryl transferase: L-cysteinyl-[prolipoprotein] + a 1,2-diacyl-sn-glycero-3-phospho-(1'-sn-glycerol) <=> an S-1,2-diacyl-sn-glyceryl-L-cysteinyl-[prolipoprotein] + sn-glycerol 1-phosphate [generic compartment 1]. Genes: lgt. EC 2.5.1.145
- tRNA-uridine aminocarboxypropyltransferase: a uridine in tRNA + S-adenosyl-L-methionine <=> a 3-[(3S)-3-amino-3-carboxypropyl]uridine in tRNA + S-methyl-5'-thioadenosine [generic compartment 1]. Genes: tapT. EC 2.5.1.25
- thiamine phosphate synthase: 4-amino-2-methyl-5-(diphosphooxymethyl)pyrimidine + H(+) + 4-methyl-5-(2-phosphooxyethyl)-thiazole <=> diphosphate + thiamine phosphate [generic compartment 1]. Genes: thiE. EC 2.5.1.3
- spermidine synthase: S-methyl-5'-thioadenosine + spermidine + H(+) <=> S-adenosyl 3-(methylsulfanyl)propylamine + putrescine [generic compartment 1]. Genes: speE. EC 2.5.1.16
- spermidine synthase: S-methyl-5'-thioadenosine + H(+) + aminopropylcadaverine <=> S-adenosyl 3-(methylsulfanyl)propylamine + cadaverine [generic compartment 1]. Genes: speE. EC 2.5.1.16
- spermine synthase: S-methyl-5'-thioadenosine + H(+) + spermine <=> S-adenosyl 3-(methylsulfanyl)propylamine + spermidine [generic compartment 1]. Genes: speE. EC 2.5.1.22, 2.5.1.16, 2.5.1.79
- corrinoid adenosyltransferase EutT: oxidized [electron-transfer flavoprotein] + 2 diphosphate + 2 adenosylcob(III)inamide + 2 phosphate <=> reduced [electron-transfer flavoprotein] + 2 ATP + 2 Cbi(II) + 2 H2O [generic compartment 1]. Genes: eutT. EC 2.5.1.154
- corrinoid adenosyltransferase EutT: oxidized [electron-transfer flavoprotein] + 2 adenosylcob(III)alamin + 2 diphosphate + 2 phosphate <=> reduced [electron-transfer flavoprotein] + 2 Vitamin B12r + 2 ATP + 2 H2O [generic compartment 1]. Genes: eutT. EC 2.5.1.154
- 4-hydroxybenzoate polyprenyltransferase: diphosphate + 4-hydroxy-3-(all-trans-octaprenyl)benzoate <=> all-trans-octaprenyl diphosphate + 4-hydroxybenzoate [generic compartment 1]. Genes: ubiA. EC 2.5.1.39
- quinolinate synthase: iminosuccinate + dihydroxyacetone phosphate <=> H(+) + quinolinate + phosphate + 2 H2O [generic compartment 1]. Genes: nadA. EC 2.5.1.72
- cystathionine gamma-synthase: L,L-cystathionine + H(+) + succinate <=> L-cysteine + O-succinyl-L-homoserine [generic compartment 1]. Genes: metB. EC 2.5.1.48
- thiamine phosphate synthase: 4-amino-2-methyl-5-(diphosphooxymethyl)pyrimidine + 2-[(2R,5Z)-2-carboxy-4-methylthiazol-5(2H)-ylidene]ethyl phosphate + 2 H(+) <=> diphosphate + CO2 + thiamine phosphate [generic compartment 1]. Genes: thiE. EC 2.5.1.3
- heme o synthase: diphosphate + Fe(II)-heme o <=> (2E,6E)-farnesyl diphosphate + heme b + H2O [generic compartment 1]. Genes: cyoE. EC 2.5.1.141
- UDP-N-acetylglucosamine 1-carboxyvinyltransferase: UDP-N-acetyl-alpha-D-glucosamine + phosphoenolpyruvate <=> UDP-N-acetyl-3-O-(1-carboxyvinyl)-alpha-D-glucosamine + phosphate [generic compartment 1]. Genes: murA. EC 2.5.1.7
- 3-deoxy-8-phosphooctulonate synthase: D-arabinose 5-phosphate + phosphoenolpyruvate + H2O <=> 3-deoxy-alpha-D-manno-2-octulosonate-8-phosphate + phosphate [generic compartment 1]. Genes: kdsA. EC 2.5.1.55
- methionine adenosyltransferase: diphosphate + S-adenosyl-L-methionine + phosphate <=> ATP + L-methionine + H2O [generic compartment 1]. Genes: metK. EC 2.5.1.6
- all-trans-octaprenyl-diphosphate synthase: 5 diphosphate + all-trans-octaprenyl diphosphate <=> (2E,6E)-farnesyl diphosphate + 5 isopentenyl diphosphate [generic compartment 1]. Genes: ispB. EC 2.5.1.90
- (2E,6E)-farnesyl diphosphate synthase: (2E)-geranyl diphosphate + isopentenyl diphosphate <=> diphosphate + (2E,6E)-farnesyl diphosphate [generic compartment 1]. Genes: ispA. EC 2.5.1.10
- riboflavin synthase: 2 6,7-dimethyl-8-(1-D-ribityl)lumazine + H(+) <=> 5-amino-6-(D-ribitylamino)uracil + riboflavin [generic compartment 1]. Genes: ribC. EC 2.5.1.9
- ditrans,polycis-undecaprenyl-diphosphate synthase [(2E,6E)-farnesyl-diphosphate specific]: 8 diphosphate + di-trans,octa-cis-undecaprenyl diphosphate <=> (2E,6E)-farnesyl diphosphate + 8 isopentenyl diphosphate [generic compartment 1]. Genes: ispU. EC 2.5.1.31
- cysteine synthase: hydrogen sulfide + O-acetyl-L-serine <=> acetate + L-cysteine [generic compartment 1]. Genes: cysK or cysM. EC 2.5.1.47
- 3-deoxy-7-phosphoheptulonate synthase: 7-phospho-2-dehydro-3-deoxy-D-arabino-heptonate + phosphate <=> D-erythrose 4-phosphate + phosphoenolpyruvate + H2O [generic compartment 1]. Genes: aroF or aroG or aroH. EC 2.5.1.54
